One subsystem of EMBL GEMs Lysobacter spongiicola DSM 21749, a genome-scale metabolic model of Lysobacter spongiicola DSM 21749: 5 reactions and 2 genes.
The model file names no subsystems; reactions are grouped by the subsystem or pathway that their identifiers have in BiGG, VMH, KEGG or MetaCyc, so a group may be only a fragment of its pathway.

1. Benzoylsuccinyl-CoA thiolase
   CoA + 4 H+ + O-Succinylbenzoyl-CoA <-> Succinyl-CoA + Benzoyl-CoA  (cytosol)

2. Succinyl:benzoate CoA transferase
   4 H+ + Succinyl-CoA + Benzoate <-> Succinate + Benzoyl-CoA  (cytosol)
   Genes: WP_078758871.1

3. Succinyl:4-hydroxybenzoate CoA transferase
   4-Hydroxybenzoate + Succinyl-CoA <-> Succinate + 4 hydroxybenoyl CoA  (cytosol)
   Genes: WP_078758871.1

4. Benzaldehyde dehydrogenase, EC 1.2.1.29
   H2O + NAD+ + Benzaldehyde -> 2 H+ + NADH + Benzoate  (cytosol)
   Genes: WP_078757527.1

5. VNDH 2, EC 1.2.1.64
   H2O + NAD+ + 4-Hydroxybenzaldehyde -> 4-Hydroxybenzoate + 2 H+ + NADH  (cytosol)
   Genes: WP_078757527.1

Genes: WP_078757527.1, WP_078758871.1

Subsystem: Aromatic Compound degradation